glucagon signaling pathway
Chlorocebus sabaeus, Rat Genome Database Pathway Ontology annotations

Glucagon signaling responds to low levels of circulating glucose to stimulate its release. The action of glucagon signaling is counter-regulatory to the action of insulin and it plays an essential role in glucose homeostasis.

Identifier: PW:0000676
Parent terms: is a peptide and protein hormone signaling pathway; part of glucose homeostasis pathway
Evidence codes: ISO sequence orthology

Genes annotated directly (5):
- ADCY5 (adenylate cyclase 5): ISO PMID:10894801
- ADCY6 (adenylate cyclase 6): ISO PMID:10894801
- GCG (glucagon): ISO PMID:16929363
- GCGR (glucagon receptor): ISO PMID:15687107
- GNAS (GNAS complex locus): ISO PMID:15687107
